Glutathione biosynthesis in Tistrella mobilis KA081020-065

Class: Sulfur metabolism. Proteins placed by automatic annotation (unreviewed entries).

Sub-pathway: glutathione from L-cysteine and L-glutamate
Step 2 of 2: glutathione synthase (EC 6.3.2.3). Genes: gshB (TMO_3463, I3TRB3), gshB (TMO_c0728, I3TX50)
  gamma-L-glutamyl-L-cysteine + glycine + ATP = glutathione + ADP + phosphate + H(+) [RHEA:13557]
